Organism: Helianthus annuus
Source: MapMan bin assignment (PLAZA 5.0)

Genes assigned to this bin (13):
HanXRQChr01g0021351, HanXRQChr01g0024761, HanXRQChr02g0057301, HanXRQChr03g0064451, HanXRQChr03g0072981, HanXRQChr03g0090491, HanXRQChr09g0263071, HanXRQChr11g0323901, HanXRQChr11g0344691, HanXRQChr12g0376601, HanXRQChr13g0397831, HanXRQChr14g0438131, HanXRQChr17g0547631

MapMan bin: Cytoskeleton organisation > microtubular network > alpha-beta-Tubulin heterodimer > component alpha-Tubulin
Identifier: 20.1.1.1
Parent bin: Cytoskeleton organisation > microtubular network > alpha-beta-Tubulin heterodimer
